Glycolysis in Campylobacter geochelonis

Class: Carbohydrate degradation. Proteins placed by automatic annotation (unreviewed entries).

Sub-pathway: D-glyceraldehyde 3-phosphate and glycerone phosphate from D-glucose
Step 2 of 4: glucose-6-phosphate isomerase (EC 5.3.1.9). Genes: pgi (ERS672216_01005, A0A128EIY0)
  alpha-D-glucose 6-phosphate = beta-D-fructose 6-phosphate [RHEA:11816]
Step 4 of 4: fructose-bisphosphate aldolase (EC 4.1.2.13). Genes: fbaA (ERS672216_00813, A0A128EFC7)
  beta-D-fructose 1,6-bisphosphate = D-glyceraldehyde 3-phosphate + dihydroxyacetone phosphate [RHEA:14729]

Sub-pathway: D-glyceraldehyde 3-phosphate from glycerone phosphate
Step 1 of 1: triose-phosphate isomerase (EC 5.3.1.1). Genes: tpiA (ERS672216_00848, A0A128EQU2)
  D-glyceraldehyde 3-phosphate = dihydroxyacetone phosphate [RHEA:18585]

Sub-pathway: pyruvate from D-glyceraldehyde 3-phosphate
Step 2 of 5: phosphoglycerate kinase (EC 2.7.2.3). Genes: pgk (ERS672216_00847, A0A128EG51)
  (2R)-3-phosphoglycerate + ATP = (2R)-3-phospho-glyceroyl phosphate + ADP [RHEA:14801]
Step 3 of 5: phosphoglycerate mutase (2,3-diphosphoglycerate-dependent) (EC 5.4.2.11); phosphoglycerate mutase (2,3-diphosphoglycerate-independent) (EC 5.4.2.12). Genes: gpmI (ERS672216_01118, A0A128EG74)
  (2R)-2-phosphoglycerate = (2R)-3-phosphoglycerate [RHEA:15901]
Step 4 of 5: phosphopyruvate hydratase (EC 4.2.1.11). Genes: eno (ERS672216_00501, A0A128EBW5)
  (2R)-2-phosphoglycerate = phosphoenolpyruvate + H2O [RHEA:10164]
Step 5 of 5: pyruvate kinase (EC 2.7.1.40). Genes: pyk (ERS672216_01154, A0A128EIR9)
  pyruvate + ATP = phosphoenolpyruvate + ADP + H(+) [RHEA:18157]
